Organism: Ictidomys tridecemlineatus
Source: Rat Genome Database Pathway Ontology annotations
Evidence codes: ISO sequence orthology

Genes annotated directly (2):
- Ogg1 (8-oxoguanine DNA glycosylase): ISO PMID:16221808
- Xrcc1 (X-ray repair cross complementing 1): ISO PMID:16221808

Pathway: base excision repair pathway
The base excision repair pathway involves the identification and removal of a damaged base followed by its replacement with the correct nucleotide and ligation of the break in the strand.
Identifier: PW:0000129
Parent terms: is a single-strand DNA repair pathway
